Fatty acid biosynthesis - Pradoshia sp. D12
KEGG pathway prd00061
Organism: Pradoshia sp. D12 (Prokaryotes > Bacteria > Bacilli > Pradoshia)
Projected from a reference pathway through KEGG orthologs, so not all of it need apply to this organism.
Class: Metabolism > Lipid metabolism

Fatty acid biosynthesis, elongation (module M00083, complete in this genome):
1. Acetyl-[acyl-carrier protein] + Malonyl-[acyl-carrier protein] => Acetoacetyl-[acp]. Acetyl-[acyl-carrier protein] + Malonyl-[acyl-carrier protein] <=> Acetoacetyl-[acp] + CO2 + Acyl-carrier protein (R04355, EC 2.3.1.179). Catalysed by 3-oxoacyl-[acyl-carrier-protein] synthase II: fabF (F7984_04865), F7984_10685.
2. Acetoacetyl-[acp] <=> (3R)-3-Hydroxybutanoyl-[acyl-carrier protein]. (3R)-3-Hydroxybutanoyl-[acyl-carrier protein] + NADP+ <=> Acetoacetyl-[acp] + NADPH + H+ (R04533, EC 1.1.1.100). Catalysed by 3-oxoacyl-[acyl-carrier protein] reductase: fabG (F7984_06650), F7984_07180, F7984_07370, F7984_10110, F7984_10815, F7984_11995.
3. (3R)-3-Hydroxybutanoyl-[acyl-carrier protein] <=> But-2-enoyl-[acyl-carrier protein]. (3R)-3-Hydroxybutanoyl-[acyl-carrier protein] <=> But-2-enoyl-[acyl-carrier protein] + H2O (R04428, EC 4.2.1.59). Catalysed by 3-hydroxyacyl-[acyl-carrier-protein] dehydratase: fabZ (F7984_17890).
4. But-2-enoyl-[acyl-carrier protein] <=> Butyryl-[acp]. Butyryl-[acp] + NAD+ <=> But-2-enoyl-[acyl-carrier protein] + NADH + H+ (R04429, EC 1.3.1.9). Catalysed by enoyl-[acyl-carrier protein] reductase I: fabI (F7984_05010). Alternatively: Butyryl-[acp] + NADP+ <=> But-2-enoyl-[acyl-carrier protein] + NADPH + H+ (R04430, EC 1.3.1.10). Catalysed by enoyl-[acyl-carrier protein] reductase I: fabI.
5. Butyryl-[acp] + Malonyl-[acyl-carrier protein] => 3-Oxohexanoyl-[acp]. Butyryl-[acp] + Malonyl-[acyl-carrier protein] <=> 3-Oxohexanoyl-[acp] + CO2 + Acyl-carrier protein (R04952, EC 2.3.1.179). Catalysed by 3-oxoacyl-[acyl-carrier-protein] synthase II: fabF, F7984_10685.
6. 3-Oxohexanoyl-[acp] <=> (3R)-3-Hydroxyhexanoyl-[acyl-carrier protein]. (3R)-3-Hydroxyhexanoyl-[acyl-carrier protein] + NADP+ <=> 3-Oxohexanoyl-[acp] + NADPH + H+ (R04953, EC 1.1.1.100). Catalysed by 3-oxoacyl-[acyl-carrier protein] reductase: fabG, F7984_07180, F7984_07370, F7984_10110, F7984_10815, F7984_11995.
7. (3R)-3-Hydroxyhexanoyl-[acyl-carrier protein] <=> trans-Hex-2-enoyl-[acp]. (3R)-3-Hydroxyhexanoyl-[acyl-carrier protein] <=> trans-Hex-2-enoyl-[acp] + H2O (R04954, EC 4.2.1.59). Catalysed by 3-hydroxyacyl-[acyl-carrier-protein] dehydratase: fabZ.
8. trans-Hex-2-enoyl-[acp] <=> Hexanoyl-[acp]. Hexanoyl-[acp] + NAD+ <=> trans-Hex-2-enoyl-[acp] + NADH + H+ (R04955, EC 1.3.1.9). Catalysed by enoyl-[acyl-carrier protein] reductase I: fabI. Alternatively: Hexanoyl-[acp] + NADP+ <=> trans-Hex-2-enoyl-[acp] + NADPH + H+ (R04956, EC 1.3.1.10). Catalysed by enoyl-[acyl-carrier protein] reductase I: fabI.
9. Hexanoyl-[acp] + Malonyl-[acyl-carrier protein] => 3-Oxooctanoyl-[acp]. Hexanoyl-[acp] + Malonyl-[acyl-carrier protein] <=> 3-Oxooctanoyl-[acp] + CO2 + Acyl-carrier protein (R04957, EC 2.3.1.179). Catalysed by 3-oxoacyl-[acyl-carrier-protein] synthase II: fabF, F7984_10685.
10. 3-Oxooctanoyl-[acp] <=> (3R)-3-Hydroxyoctanoyl-[acyl-carrier protein]. (3R)-3-Hydroxyoctanoyl-[acyl-carrier protein] + NADP+ <=> 3-Oxooctanoyl-[acp] + NADPH + H+ (R04536, EC 1.1.1.100). Catalysed by 3-oxoacyl-[acyl-carrier protein] reductase: fabG, F7984_07180, F7984_07370, F7984_10110, F7984_10815, F7984_11995.
11. (3R)-3-Hydroxyoctanoyl-[acyl-carrier protein] <=> trans-Oct-2-enoyl-[acp]. (3R)-3-Hydroxyoctanoyl-[acyl-carrier protein] <=> trans-Oct-2-enoyl-[acp] + H2O (R04537, EC 4.2.1.59). Catalysed by 3-hydroxyacyl-[acyl-carrier-protein] dehydratase: fabZ.
12. trans-Oct-2-enoyl-[acp] <=> Octanoyl-[acp]. Octanoyl-[acp] + NAD+ <=> trans-Oct-2-enoyl-[acp] + NADH + H+ (R04958, EC 1.3.1.9). Catalysed by enoyl-[acyl-carrier protein] reductase I: fabI. Alternatively: Octanoyl-[acp] + NADP+ <=> trans-Oct-2-enoyl-[acp] + NADPH + H+ (R04959, EC 1.3.1.10). Catalysed by enoyl-[acyl-carrier protein] reductase I: fabI.
13. Octanoyl-[acp] + Malonyl-[acyl-carrier protein] => 3-Oxodecanoyl-[acp]. Octanoyl-[acp] + Malonyl-[acyl-carrier protein] <=> 3-Oxodecanoyl-[acp] + CO2 + Acyl-carrier protein (R04960, EC 2.3.1.179). Catalysed by 3-oxoacyl-[acyl-carrier-protein] synthase II: fabF, F7984_10685.
14. 3-Oxodecanoyl-[acp] <=> (3R)-3-Hydroxydecanoyl-[acyl-carrier protein]. (3R)-3-Hydroxydecanoyl-[acyl-carrier protein] + NADP+ <=> 3-Oxodecanoyl-[acp] + NADPH (R04534, EC 1.1.1.100). Catalysed by 3-oxoacyl-[acyl-carrier protein] reductase: fabG, F7984_07180, F7984_07370, F7984_10110, F7984_10815, F7984_11995.
15. (3R)-3-Hydroxydecanoyl-[acyl-carrier protein] <=> trans-Dec-2-enoyl-[acp]. (3R)-3-Hydroxydecanoyl-[acyl-carrier protein] <=> trans-Dec-2-enoyl-[acp] + H2O (R04535, EC 4.2.1.59). Catalysed by 3-hydroxyacyl-[acyl-carrier-protein] dehydratase: fabZ.
16. trans-Dec-2-enoyl-[acp] <=> Decanoyl-[acp]. Decanoyl-[acp] + NAD+ <=> trans-Dec-2-enoyl-[acp] + NADH + H+ (R04961, EC 1.3.1.9). Catalysed by enoyl-[acyl-carrier protein] reductase I: fabI. Alternatively: Decanoyl-[acp] + NADP+ <=> trans-Dec-2-enoyl-[acp] + NADPH + H+ (R04962, EC 1.3.1.10). Catalysed by enoyl-[acyl-carrier protein] reductase I: fabI.
17. Decanoyl-[acp] + Malonyl-[acyl-carrier protein] => 3-Oxododecanoyl-[acp]. Decanoyl-[acp] + Malonyl-[acyl-carrier protein] <=> 3-Oxododecanoyl-[acp] + CO2 + Acyl-carrier protein (R04963, EC 2.3.1.179). Catalysed by 3-oxoacyl-[acyl-carrier-protein] synthase II: fabF, F7984_10685.
18. 3-Oxododecanoyl-[acp] <=> (3R)-3-Hydroxydodecanoyl-[acyl-carrier protein]. (3R)-3-Hydroxydodecanoyl-[acyl-carrier protein] + NADP+ <=> 3-Oxododecanoyl-[acp] + NADPH + H+ (R04964, EC 1.1.1.100). Catalysed by 3-oxoacyl-[acyl-carrier protein] reductase: fabG, F7984_07180, F7984_07370, F7984_10110, F7984_10815, F7984_11995.
19. (3R)-3-Hydroxydodecanoyl-[acyl-carrier protein] <=> trans-Dodec-2-enoyl-[acp]. (3R)-3-Hydroxydodecanoyl-[acyl-carrier protein] <=> trans-Dodec-2-enoyl-[acp] + H2O (R04965, EC 4.2.1.59). Catalysed by 3-hydroxyacyl-[acyl-carrier-protein] dehydratase: fabZ.
20. trans-Dodec-2-enoyl-[acp] <=> Dodecanoyl-[acyl-carrier protein]. Dodecanoyl-[acyl-carrier protein] + NAD+ <=> trans-Dodec-2-enoyl-[acp] + NADH + H+ (R04724, EC 1.3.1.9). Catalysed by enoyl-[acyl-carrier protein] reductase I: fabI. Alternatively: Dodecanoyl-[acyl-carrier protein] + NADP+ <=> trans-Dodec-2-enoyl-[acp] + NADPH + H+ (R04725, EC 1.3.1.10). Catalysed by enoyl-[acyl-carrier protein] reductase I: fabI.
21. Dodecanoyl-[acyl-carrier protein] + Malonyl-[acyl-carrier protein] => 3-Oxotetradecanoyl-[acp]. Dodecanoyl-[acyl-carrier protein] + Malonyl-[acyl-carrier protein] <=> 3-Oxotetradecanoyl-[acp] + CO2 + Acyl-carrier protein (R04726, EC 2.3.1.179). Catalysed by 3-oxoacyl-[acyl-carrier-protein] synthase II: fabF, F7984_10685.
22. 3-Oxotetradecanoyl-[acp] <=> (3R)-3-Hydroxytetradecanoyl-[acyl-carrier protein]. (3R)-3-Hydroxytetradecanoyl-[acyl-carrier protein] + NADP+ <=> 3-Oxotetradecanoyl-[acp] + NADPH + H+ (R04566, EC 1.1.1.100). Catalysed by 3-oxoacyl-[acyl-carrier protein] reductase: fabG, F7984_07180, F7984_07370, F7984_10110, F7984_10815, F7984_11995.
23. (3R)-3-Hydroxytetradecanoyl-[acyl-carrier protein] <=> trans-Tetradec-2-enoyl-[acp]. (3R)-3-Hydroxytetradecanoyl-[acyl-carrier protein] <=> trans-Tetradec-2-enoyl-[acp] + H2O (R04568, EC 4.2.1.59). Catalysed by 3-hydroxyacyl-[acyl-carrier-protein] dehydratase: fabZ.
24. trans-Tetradec-2-enoyl-[acp] <=> Tetradecanoyl-[acp]. Tetradecanoyl-[acp] + NAD+ <=> trans-Tetradec-2-enoyl-[acp] + NADH + H+ (R04966, EC 1.3.1.9). Catalysed by enoyl-[acyl-carrier protein] reductase I: fabI. Alternatively: Tetradecanoyl-[acp] + NADP+ <=> trans-Tetradec-2-enoyl-[acp] + NADPH + H+ (R04967, EC 1.3.1.10). Catalysed by enoyl-[acyl-carrier protein] reductase I: fabI.
25. Tetradecanoyl-[acp] + Malonyl-[acyl-carrier protein] => 3-Oxohexadecanoyl-[acp]. Tetradecanoyl-[acp] + Malonyl-[acyl-carrier protein] <=> 3-Oxohexadecanoyl-[acp] + CO2 + Acyl-carrier protein (R04968, EC 2.3.1.179). Catalysed by 3-oxoacyl-[acyl-carrier-protein] synthase II: fabF, F7984_10685.
26. 3-Oxohexadecanoyl-[acp] <=> (3R)-3-Hydroxypalmitoyl-[acyl-carrier protein]. (3R)-3-Hydroxypalmitoyl-[acyl-carrier protein] + NADP+ <=> 3-Oxohexadecanoyl-[acp] + NADPH + H+ (R04543, EC 1.1.1.100). Catalysed by 3-oxoacyl-[acyl-carrier protein] reductase: fabG, F7984_07180, F7984_07370, F7984_10110, F7984_10815, F7984_11995.
27. (3R)-3-Hydroxypalmitoyl-[acyl-carrier protein] <=> trans-Hexadec-2-enoyl-[acp]. (3R)-3-Hydroxypalmitoyl-[acyl-carrier protein] <=> trans-Hexadec-2-enoyl-[acp] + H2O (R04544, EC 4.2.1.59). Catalysed by 3-hydroxyacyl-[acyl-carrier-protein] dehydratase: fabZ.
28. trans-Hexadec-2-enoyl-[acp] <=> Hexadecanoyl-[acp]. Hexadecanoyl-[acp] + NAD+ <=> trans-Hexadec-2-enoyl-[acp] + NADH + H+ (R04969, EC 1.3.1.9). Catalysed by enoyl-[acyl-carrier protein] reductase I: fabI. Alternatively: Hexadecanoyl-[acp] + NADP+ <=> trans-Hexadec-2-enoyl-[acp] + NADPH + H+ (R04970, EC 1.3.1.10). Catalysed by enoyl-[acyl-carrier protein] reductase I: fabI.

Fatty acid biosynthesis, initiation (module M00082, complete in this genome):
1. Acetyl-CoA <=> Malonyl-CoA. ATP + Acetyl-CoA + HCO3- <=> ADP + Orthophosphate + Malonyl-CoA (R00742, EC 6.4.1.2). Catalysed by acetyl-CoA carboxylase, biotin carboxylase subunit: F7984_08740, accC (F7984_13270); acetyl-CoA carboxylase carboxyl transferase subunit alpha: accA (F7984_15180); acetyl-CoA carboxylase carboxyl transferase subunit beta: F7984_15185; acetyl-CoA carboxylase biotin carboxyl carrier protein: F7984_08745, accB (F7984_13275).
2. Malonyl-CoA => Malonyl-[acyl-carrier protein]. Malonyl-CoA + Acyl-carrier protein <=> CoA + Malonyl-[acyl-carrier protein] (R01626, EC 2.3.1.39). Catalysed by [acyl-carrier-protein] S-malonyltransferase: fabD (F7984_06645).
3. From the substrate of step 1: Acetyl-CoA => Acetyl-[acyl-carrier protein]. Reaction R01624. No gene is listed for this step.
4. Acetyl-[acyl-carrier protein] + Malonyl-[acyl-carrier protein] => Acetoacetyl-[acp]. Reaction R04355 (fabF, F7984_10685), as in step 1 of module M00083.
  Alternative to steps 3-4: Acetyl-CoA + Malonyl-[acyl-carrier protein] => Acetoacetyl-[acp]. Acetyl-CoA + Malonyl-[acyl-carrier protein] <=> Acetoacetyl-[acp] + CoA + CO2 (R10707, EC 2.3.1.180). Catalysed by 3-oxoacyl-[acyl-carrier-protein] synthase III: F7984_04860.

Further reactions:
  Hexadecanoic acid => Palmitoyl-CoA. ATP + Hexadecanoic acid + CoA <=> AMP + Palmitoyl-CoA + Diphosphate (R01280, EC 6.2.1.3). Catalysed by long-chain-fatty-acid---CoA ligase: F7984_02805, F7984_04205, F7984_07355, F7984_09360, F7984_09385, F7984_10225, F7984_14920, F7984_16020.
  Acyl-[acyl-carrier protein] + Malonyl-[acyl-carrier protein] => 3-Oxoacyl-[acyl-carrier protein]. Acyl-[acyl-carrier protein] + Malonyl-[acyl-carrier protein] <=> 3-Oxoacyl-[acyl-carrier protein] + CO2 + Acyl-carrier protein (R02768, EC 2.3.1.179). Catalysed by 3-oxoacyl-[acyl-carrier-protein] synthase II: fabF, F7984_10685.
  3-Oxoacyl-[acyl-carrier protein] <=> (3R)-3-Hydroxyacyl-[acyl-carrier protein]. (3R)-3-Hydroxyacyl-[acyl-carrier protein] + NADP+ <=> 3-Oxoacyl-[acyl-carrier protein] + NADPH + H+ (R02767, EC 1.1.1.100). Catalysed by 3-oxoacyl-[acyl-carrier protein] reductase: fabG, F7984_07180, F7984_07370, F7984_10110, F7984_10815, F7984_11995.
  (3R)-3-Hydroxyacyl-[acyl-carrier protein] <=> trans-2,3-Dehydroacyl-[acyl-carrier protein]. (3R)-3-Hydroxyacyl-[acyl-carrier protein] <=> trans-2,3-Dehydroacyl-[acyl-carrier protein] + H2O (R10208, EC 4.2.1.59). Catalysed by 3-hydroxyacyl-[acyl-carrier-protein] dehydratase: fabZ.
  trans-2,3-Dehydroacyl-[acyl-carrier protein] <=> Acyl-[acyl-carrier protein]. Acyl-[acyl-carrier protein] + NAD+ <=> trans-2,3-Dehydroacyl-[acyl-carrier protein] + NADH + H+ (R01403, EC 1.3.1.9). Catalysed by enoyl-[acyl-carrier protein] reductase I: fabI.
  trans-2,3-Dehydroacyl-[acyl-carrier protein] <=> Acyl-[acyl-carrier protein]. Acyl-[acyl-carrier protein] + NADP+ <=> trans-2,3-Dehydroacyl-[acyl-carrier protein] + NADPH + H+ (R01404, EC 1.3.1.10). Catalysed by enoyl-[acyl-carrier protein] reductase I: fabI.
  Hexadecanoyl-[acp] + Malonyl-[acyl-carrier protein] => 3-Oxostearoyl-[acp]. Hexadecanoyl-[acp] + Malonyl-[acyl-carrier protein] <=> 3-Oxostearoyl-[acp] + Acyl-carrier protein + CO2 (R07762, EC 2.3.1.179). Catalysed by 3-oxoacyl-[acyl-carrier-protein] synthase II: fabF, F7984_10685.
  3-Oxostearoyl-[acp] <=> (3R)-3-Hydroxyoctadecanoyl-[acyl-carrier protein]. 3-Oxostearoyl-[acp] + NADPH + H+ <=> (3R)-3-Hydroxyoctadecanoyl-[acyl-carrier protein] + NADP+ (R07763, EC 1.1.1.100). Catalysed by 3-oxoacyl-[acyl-carrier protein] reductase: fabG, F7984_07180, F7984_07370, F7984_10110, F7984_10815, F7984_11995.
  (3R)-3-Hydroxyoctadecanoyl-[acyl-carrier protein] <=> (2E)-Octadecenoyl-[acp]. (3R)-3-Hydroxyoctadecanoyl-[acyl-carrier protein] <=> (2E)-Octadecenoyl-[acp] + H2O (R07764, EC 2.3.1.-, 4.2.1.-). Catalysed by 3-hydroxyacyl-[acyl-carrier-protein] dehydratase: fabZ.
  (2E)-Octadecenoyl-[acp] <=> Octadecanoyl-[acyl-carrier protein]. (2E)-Octadecenoyl-[acp] + NADH + H+ <=> Octadecanoyl-[acyl-carrier protein] + NAD+ (R07765, EC 1.3.1.9). Catalysed by enoyl-[acyl-carrier protein] reductase I: fabI.
  Long-chain fatty acid => Long-chain acyl-CoA. ATP + Long-chain fatty acid + CoA <=> AMP + Diphosphate + Long-chain acyl-CoA (R00390, EC 6.2.1.3). Catalysed by long-chain-fatty-acid---CoA ligase: F7984_02805, F7984_04205, F7984_07355, F7984_09360, F7984_09385, F7984_10225, F7984_14920, F7984_16020.

Other genes on the map:
  F7984_06655: acyl carrier protein [K02078]

Compounds on the reference map, across all species:
Acetyl-CoA; Malonyl-CoA; Palmitoyl-CoA; Acyl-[acyl-carrier protein]; Acyl-carrier protein; Hexadecanoic acid; Malonate; Long-chain fatty acid; 3-Oxoacyl-[acyl-carrier protein]; trans-2,3-Dehydroacyl-[acyl-carrier protein]; (9Z)-Octadecenoic acid; Oleoyl-[acyl-carrier protein]; Malonyl-[acyl-carrier protein]; (3R)-3-Hydroxyacyl-[acyl-carrier protein]; Octadecanoic acid; Decanoic acid; Dodecanoic acid; Long-chain acyl-CoA; Acetyl-[acyl-carrier protein]; Octadecanoyl-[acyl-carrier protein]; cis-Dec-3-enoyl-[acp]; But-2-enoyl-[acyl-carrier protein]; (3R)-3-Hydroxybutanoyl-[acyl-carrier protein]; (3R)-3-Hydroxydecanoyl-[acyl-carrier protein]; (3R)-3-Hydroxyoctanoyl-[acyl-carrier protein]; (3R)-3-Hydroxypalmitoyl-[acyl-carrier protein]; (3R)-3-Hydroxytetradecanoyl-[acyl-carrier protein]; Dodecanoyl-[acyl-carrier protein]; Acetoacetyl-[acp]; Butyryl-[acp]; 3-Oxohexanoyl-[acp]; (3R)-3-Hydroxyhexanoyl-[acyl-carrier protein]; trans-Hex-2-enoyl-[acp]; Hexanoyl-[acp]; 3-Oxooctanoyl-[acp]; trans-Oct-2-enoyl-[acp]; Octanoyl-[acp]; 3-Oxodecanoyl-[acp]; trans-Dec-2-enoyl-[acp]; Decanoyl-[acp]; 3-Oxododecanoyl-[acp]; (3R)-3-Hydroxydodecanoyl-[acyl-carrier protein]; trans-Dodec-2-enoyl-[acp]; 3-Oxotetradecanoyl-[acp]; trans-Tetradec-2-enoyl-[acp]; Tetradecanoyl-[acp]; 3-Oxohexadecanoyl-[acp]; trans-Hexadec-2-enoyl-[acp]; Hexadecanoyl-[acp]; Octanoic acid; Tetradecanoic acid; (9Z)-Hexadecenoic acid; 3-Oxostearoyl-[acp]; (3R)-3-Hydroxyoctadecanoyl-[acyl-carrier protein]; (2E)-Octadecenoyl-[acp]; Hexadecenoyl-[acyl-carrier protein]; Long-chain acyl-[acyl-carrier protein]; n-7 Unsaturated acyl-[acyl-carrier protein]

Modules complete in this genome:
  beta-Oxidation, acyl-CoA synthesis (M00086)
  Fatty acid biosynthesis, initiation (M00082)
  Fatty acid biosynthesis, elongation (M00083)

Related pathways:
  Citrate cycle (TCA cycle); Fatty acid elongation; Fatty acid degradation; beta-Alanine metabolism; Glycerolipid metabolism; Glycerophospholipid metabolism; Pyruvate metabolism; Lipoic acid metabolism
